Inositol phosphate metabolism - Enterococcus saccharolyticus
KEGG pathway esy00562
Organism: Enterococcus saccharolyticus (Prokaryotes > Bacteria > Bacilli > Enterococcus)
The steps and any description are KEGG's general ones. This genome's genes are matched to them by orthology.
Only part of this genome's gene assignments is listed here.
Class: Metabolism > Carbohydrate metabolism

Reactions:
* Glycerone phosphate => D-Glyceraldehyde 3-phosphate. D-Glyceraldehyde 3-phosphate <=> Glycerone phosphate (R01015, EC 5.3.1.1). Catalysed by triosephosphate isomerase (TIM): tpiA (ACMHDP_05010).
